Tetrahydrofolate interconversion in Alteriqipengyuania lutimaris

Class: One-carbon metabolism. Proteins placed by automatic annotation (unreviewed entries).

Member: glycine hydroxymethyltransferase (EC 2.1.2.1); D-alanine 2-hydroxymethyltransferase (EC 2.1.2.7). Genes: glyA (DL238_10230, A0A395LLR3)
  (6R)-5,10-methylene-5,6,7,8-tetrahydrofolate + glycine + H2O = (6S)-5,6,7,8-tetrahydrofolate + L-serine [RHEA:15481]
  (6R)-5,10-methylene-5,6,7,8-tetrahydrofolate + D-alanine + H2O = 2-methylserine + (6S)-5,6,7,8-tetrahydrofolate [RHEA:10064]
Member: methylenetetrahydrofolate reductase (NADH) (EC 1.5.1.54); methylenetetrahydrofolate reductase [NAD(P)H] (EC 1.5.1.20). Genes: metF (DL238_00730, A0A395LHH4)
  (6S)-5-methyl-5,6,7,8-tetrahydrofolate + NAD(+) = (6R)-5,10-methylene-5,6,7,8-tetrahydrofolate + NADH + H(+) [RHEA:19821]
Member: methylenetetrahydrofolate dehydrogenase (NADP(+)) (EC 1.5.1.5); methenyltetrahydrofolate cyclohydrolase (EC 3.5.4.9). Genes: folD (DL238_04715, A0A395LKR1)
  (6R)-5,10-methylene-5,6,7,8-tetrahydrofolate + NADP(+) = (6R)-5,10-methenyltetrahydrofolate + NADPH [RHEA:22812]
  (6R)-5,10-methenyltetrahydrofolate + H2O = (6R)-10-formyltetrahydrofolate + H(+) [RHEA:23700]
